Glutathione metabolism in Corynebacterium poyangense

Class: Sulfur metabolism. Proteins placed by automatic annotation (unreviewed entries).

Member: gamma-glutamyltransferase (EC 2.3.2.2); glutathione gamma-glutamate hydrolase (EC 3.4.19.13). Genes: ggt (GP475_04830, A0A7H0SNB6)
  an N-terminal (5-L-glutamyl)-[peptide] + an alpha-amino acid = 5-L-glutamyl amino acid + an N-terminal L-alpha-aminoacyl-[peptide] [RHEA:23904]
  glutathione + H2O = L-cysteinylglycine + L-glutamate [RHEA:28807]
  an S-substituted glutathione + H2O = an S-substituted L-cysteinylglycine + L-glutamate [RHEA:59468]
